NADPH repair (prokaryotes) in Undaria pinnatifida
Subsystem of 16bestgem Undaria pinnatifida, a genome-scale metabolic model of Undaria pinnatifida. It holds 3 reactions and 2 genes.

reaction | equation | compartment | EC | gene rule | PMID
RXN-20456 | NADPH + H2O -> (R)-NADPHX | cytosol | - | - | -
RXN-13142: (6R)-6beta-hydroxy-1,4,5,6-tetrahydronicotinamide-adenine-dinucleotide-phosphate 6-epimerase | (R)-NADPHX -> (S)-NADPHX | cytosol | - | (UNPIN0004CG0770) or (UNPIN0518CG0030) | -
RXN-20457 | NADPH + H2O -> (S)-NADPHX | cytosol | - | - | -